NAD biosynthesis in Clostridium innocuum ATCC 14501

Genome GCF_012317185.1 (Erysipelotrichia); 7 of 9 orthologous groups present.

- NadB, Aspartate oxidase (COG0029; EC 1.4.3.16): G4D54_RS00830 (WP_002606839.1, 405 aa)
  L-aspartate + O2 = iminosuccinate + H2O2
- NadA, Quinolinate synthase (COG0379; EC 2.5.1.72): G4D54_RS00825 (WP_002606838.1, 314 aa)
  iminosuccinate + dihydroxyacetone phosphate = quinolinate + phosphate + 2 H2O + H(+)
- NadC, Nicotinate-nucleotide pyrophosphorylase (COG0157; EC 2.4.2.19): G4D54_RS00835 (WP_002606840.1, 285 aa)
  nicotinate beta-D-ribonucleotide + CO2 + diphosphate = quinolinate + 5-phospho-alpha-D-ribose 1-diphosphate + 2 H(+)
- PncB, Nicotinate phosphoribosyltransferase (COG1488; EC 6.3.4.21): G4D54_RS11730 (WP_002608616.1, 493 aa)
  5-phospho-alpha-D-ribose 1-diphosphate + nicotinate + ATP + H2O = nicotinate beta-D-ribonucleotide + ADP + phosphate + diphosphate
- NadD, Nicotinate mononucleotide adenylyltransferase (COG1057; EC 2.7.7.18): G4D54_RS09480 (WP_002608872.1, 342 aa)
  nicotinate beta-D-ribonucleotide + ATP + H(+) = deamido-NAD(+) + diphosphate
- NadE, NAD+ synthase (COG0171; EC 6.3.1.5): G4D54_RS07590 (WP_002608351.1, 549 aa), G4D54_RS07815 (WP_002608394.1, 643 aa)
  deamido-NAD(+) + NH4(+) + ATP = AMP + diphosphate + NAD(+) + H(+)
- PncC, Nicotinamide mononucleotide deamidase (COG1546; EC 3.5.1.42): G4D54_RS09555 (WP_002608885.1, 153 aa)
  beta-nicotinamide D-ribonucleotide + H2O = nicotinate beta-D-ribonucleotide + NH4(+)
Not found in this genome: NadR (COG1056), NadR3 (COG3172)
